TCA cycle in Aminomonas paucivorans DSM 12260

Genome GCF_000165795.1 (Synergistota); 7 of 16 orthologous groups present.

- GltA, Citrate synthase (COG0372; EC 2.3.3.16): APAU_RS02415 (WP_006300076.1, 243 aa)
- AcnA, Aconitase A (COG1048; EC 4.2.1.3): APAU_RS00190 (WP_006299616.1, 645 aa)
- Icd, Isocitrate dehydrogenase (COG0538; EC 1.1.1.42): APAU_RS00195 (WP_006299617.1, 418 aa)
- LeuB, Isocitrate dehydrogenase (COG0473; EC 1.1.1.42): APAU_RS03305 (WP_006300262.1, 378 aa), APAU_RS09525 (WP_006301538.1, 420 aa)
- SucD, Succinyl-CoA synthetase, alpha subunit (COG0074; EC 6.2.1.5): APAU_RS10480 (WP_006301723.1, 510 aa)
- TtdA, Fumarate hydratase class I, N-terminal domain (COG1951; EC 4.2.1.2): APAU_RS02025 (WP_006299994.1, 281 aa)
- FumA, Fumarate hydratase class I, C-terminal domain (COG1838; EC 4.2.1.2): APAU_RS02030 (WP_006299995.1, 192 aa)
Not found in this genome: AcnB (COG1049), IcdM (COG2838), SucA (COG0567), SucC (COG0045), SdhA (COG1053), SdhB/FrdB (COG0479), FumC (COG0114), Mdh (COG0039), AllD (COG2055)
